Organism: Pseudovirgaria hyperparasitica. Proteins placed by automatic annotation (unreviewed entries).

Member: nitrite reductase [NAD(P)H] (EC 1.7.1.4); nitrite reductase (NADH) (EC 1.7.1.15). Genes: EJ05DRAFT_199543 (A0A6A6WJ03)
  NH4(+) + 3 NAD(+) + 2 H2O = nitrite + 3 NADH + 5 H(+) [RHEA:24628]
  NH4(+) + 3 NADP(+) + 2 H2O = nitrite + 3 NADPH + 5 H(+) [RHEA:24632]

Pathway: nitrate reduction (assimilation) (nitrogen metabolism) in Pseudovirgaria hyperparasitica.
